Organism: Rothia terrae. Proteins placed by automatic annotation (unreviewed entries).

Sub-pathway: 5-phospho-alpha-D-ribose 1-diphosphate from D-ribose 5-phosphate (route I)
Step 1 of 1: ribose-phosphate diphosphokinase (EC 2.7.6.1). Genes: prs (IDM49_08900, A0A7H2BCE9)
  D-ribose 5-phosphate + ATP = 5-phospho-alpha-D-ribose 1-diphosphate + AMP + H(+) [RHEA:15609]

Pathway: 5-phospho-alpha-D-ribose 1-diphosphate biosynthesis (metabolic intermediate biosynthesis) in Rothia terrae.
